Pentose phosphate pathway in Streptoalloteichus hindustanus

Class: Carbohydrate degradation. Proteins placed by automatic annotation (unreviewed entries).

Sub-pathway: D-glyceraldehyde 3-phosphate and beta-D-fructose 6-phosphate from D-ribose 5-phosphate and D-xylulose 5-phosphate (non-oxidative stage)
Step 2 of 3: transaldolase (EC 2.2.1.2). Genes: tal (SAMN05444320_102207, A0A1M4Y1Q9)
  D-sedoheptulose 7-phosphate + D-glyceraldehyde 3-phosphate = D-erythrose 4-phosphate + beta-D-fructose 6-phosphate [RHEA:17053]

Sub-pathway: D-ribulose 5-phosphate from D-glucose 6-phosphate (oxidative stage)
Step 1 of 3: glucose-6-phosphate dehydrogenase (NADP(+)) (EC 1.1.1.49); glucose-6-phosphate dehydrogenase [NAD(P)(+)] (EC 1.1.1.363). Genes: zwf (SAMN05444320_102205, A0A1M4Y1W9)
  D-glucose 6-phosphate + NADP(+) = 6-phospho-D-glucono-1,5-lactone + NADPH + H(+) [RHEA:15841]
Step 2 of 3: 6-phosphogluconolactonase (EC 3.1.1.31). Genes: pgl (SAMN05444320_102203, A0A1M4Y1U2)
  6-phospho-D-glucono-1,5-lactone + H2O = 6-phospho-D-gluconate + H(+) [RHEA:12556]
